Organism: Mus musculus (translated from human by orthology)

Regulation collected from pathway and interaction resources:
Dephosphorylation at Thr309 by Ppp2ca [SIGNOR; PMID 15367694, 18160256]
Phosphorylation at Thr309 by Pdpk1 [HPRD, KEA, NCI-PID, PhosphoSite, REACH, RLIMS-P, Reactome, SIGNOR, Sparser, dbPTM, phosphoELM; PMID 12048203, 9374542, 9512493, 10679787, 11134526, 15191648, 15743829, 24169049, 26491696, 26937223, 28589878, 34419139, 12434148, 15890450, 20059950]; Ppp2ca [SIGNOR; PMID 15367694, 18160256]; Prkcz [SIGNOR; PMID 9512493]; Pdk1 [HPRD, KEA, PhosphoSite, phosphoELM; PMID 9512493]
Dephosphorylation at Ser474 by Ppp2ca [SIGNOR; PMID 15367694, 18160256]; Acp1 [SIGNOR; PMID 17353188]; Phlpp1 [SIGNOR; PMID 19261608]; Phlpp2 [SIGNOR; PMID 19261608]
Phosphorylation at Ser474 by Pdpk1 [HPRD, KEA, REACH, Reactome, SIGNOR; PMID 12048203, 9374542, 10822383, 15743829, 34419139]; Phlpp1 [KEA, REACH, Reactome, SIGNOR; PMID 11507039, 19261608, 20576936]; Ilk [KEA, REACH, SIGNOR, Sparser; PMID 11507039, 19460343]; Ppp2ca [SIGNOR; PMID 15367694, 18160256]; Mapk14 [SIGNOR; PMID 12181443]; Phlpp2 [Reactome, SIGNOR; PMID 19261608]; Acp1 [SIGNOR; PMID 17353188]; Pdk1 [HPRD, PhosphoSite, phosphoELM]

Target: Akt2
Identifier: Q60823
Protein name: RAC-beta serine/threonine-protein kinase